# Cell cycle organisation > organelle division > plastid division > peptidoglycan system > UDP-N-acetylmuramic acid pentapeptide formation > D-alanine:D-alanine ligase (DDL)

Organism: Arabidopsis thaliana
Source: MapMan bin assignment (PLAZA 5.0)

Genes assigned to this bin (1):
- AT3G08840 (D-alanine-D-alanine ligase family)

Identifier: 13.6.1.8.2.5
Parent bin: Cell cycle organisation > organelle division > plastid division > peptidoglycan system > UDP-N-acetylmuramic acid pentapeptide formation
